# Carbon fixation pathways in prokaryotes - Halobacterium sp. DL1
KEGG pathway hdl00720
Organism: Halobacterium sp. DL1 (Prokaryotes > Archaea > Methanobacteriota > Halobacterium)
Projected from a reference pathway through KEGG orthologs, so not all of it need apply to this organism.
Class: Metabolism > Energy metabolism

Reductive citrate cycle (Arnon-Buchanan cycle) (module M00173, partly present):
1) Acetyl-CoA => Pyruvate. 2 Reduced ferredoxin + Acetyl-CoA + CO2 + 2 H+ <=> 2 Oxidized ferredoxin + Pyruvate + CoA (R01196, EC 1.2.7.1, 1.2.7.11). Catalysed by pyruvate ferredoxin oxidoreductase alpha subunit: HALDL1_11590; pyruvate ferredoxin oxidoreductase beta subunit: HALDL1_11585; 2-oxoglutarate/2-oxoacid ferredoxin oxidoreductase subunit alpha: HALDL1_06500; 2-oxoglutarate/2-oxoacid ferredoxin oxidoreductase subunit beta: HALDL1_06495.
2) Pyruvate => Phosphoenolpyruvate. ATP + Pyruvate + H2O <=> AMP + Phosphoenolpyruvate + Orthophosphate (R00199, EC 2.7.9.2). Catalysed by pyruvate, water dikinase: HALDL1_05825.
3) Phosphoenolpyruvate => Oxaloacetate. Reaction R00345. No gene is listed for this step.
4) Oxaloacetate => (S)-Malate. (S)-Malate + NAD+ <=> Oxaloacetate + NADH + H+ (R00342, EC 1.1.1.37). Catalysed by malate dehydrogenase: HALDL1_16470.
5) (S)-Malate <=> Fumarate. (S)-Malate <=> Fumarate + H2O (R01082, EC 4.2.1.2). Catalysed by fumarate hydratase, class II: HALDL1_10530.
6) Fumarate <=> Succinate. Quinone + Succinate <=> Hydroquinone + Fumarate (R02164, EC 1.3.5.1). Catalysed by succinate dehydrogenase flavoprotein subunit: HALDL1_10075; succinate dehydrogenase iron-sulfur subunit: HALDL1_10080; succinate dehydrogenase cytochrome b subunit: HALDL1_10090; succinate dehydrogenase membrane anchor subunit: HALDL1_10085.
7) Succinate => Succinyl-CoA. ATP + Succinate + CoA <=> ADP + Orthophosphate + Succinyl-CoA (R00405, EC 6.2.1.5). Catalysed by succinyl-CoA synthetase alpha subunit: HALDL1_12660; succinyl-CoA synthetase beta subunit: HALDL1_12655.
8) Succinyl-CoA => 2-Oxoglutarate. 2 Reduced ferredoxin + Succinyl-CoA + CO2 + 2 H+ <=> 2 Oxidized ferredoxin + 2-Oxoglutarate + CoA (R01197, EC 1.2.7.11, 1.2.7.3). Catalysed by 2-oxoglutarate/2-oxoacid ferredoxin oxidoreductase subunit alpha: HALDL1_06500; 2-oxoglutarate/2-oxoacid ferredoxin oxidoreductase subunit beta: HALDL1_06495.
9) 2-Oxoglutarate => Isocitrate. Isocitrate + NADP+ <=> 2-Oxoglutarate + CO2 + NADPH + H+ (R00267, EC 1.1.1.42). Catalysed by isocitrate dehydrogenase: HALDL1_14385.
10) Isocitrate => cis-Aconitate. Isocitrate <=> cis-Aconitate + H2O (R01900, EC 4.2.1.3). Catalysed by aconitate hydratase: HALDL1_00170, HALDL1_02930.
11) cis-Aconitate => Citrate. Citrate <=> cis-Aconitate + H2O (R01325, EC 4.2.1.3). Catalysed by aconitate hydratase: HALDL1_00170, HALDL1_02930.
12) Citrate => (3S)-Citryl-CoA. Reaction R01322. No gene is listed for this step.
13) (3S)-Citryl-CoA => Oxaloacetate + Acetyl-CoA. Reaction R00354. No gene is listed for this step.

Further reactions:
* Acetyl-CoA => Malonyl-CoA. ATP + Acetyl-CoA + HCO3- <=> ADP + Orthophosphate + Malonyl-CoA (R00742, EC 6.4.1.2). Catalysed by acetyl-CoA carboxylase biotin carboxyl carrier protein: HALDL1_04430.
* (S)-Methylmalonyl-CoA => (R)-Methylmalonyl-CoA. (R)-Methylmalonyl-CoA <=> (S)-Methylmalonyl-CoA (R02765, EC 5.1.99.1). Catalysed by methylmalonyl-CoA/ethylmalonyl-CoA epimerase: HALDL1_04620, HALDL1_06515.
* (R)-Methylmalonyl-CoA <=> Succinyl-CoA (R00833, EC 5.4.99.2). Catalysed by methylmalonyl-CoA mutase, N-terminal domain: HALDL1_06525, HALDL1_07445; methylmalonyl-CoA mutase, C-terminal domain: HALDL1_07535.
* Crotonoyl-CoA => (S)-3-Hydroxybutanoyl-CoA. (S)-3-Hydroxybutanoyl-CoA <=> Crotonoyl-CoA + H2O (R03026, EC 4.2.1.17). Catalysed by enoyl-CoA hydratase / 3-hydroxyacyl-CoA dehydrogenase: HALDL1_10120, HALDL1_10360.
* (S)-3-Hydroxybutanoyl-CoA => Acetoacetyl-CoA. (S)-3-Hydroxybutanoyl-CoA + NAD+ <=> Acetoacetyl-CoA + NADH + H+ (R01975, EC 1.1.1.35). Catalysed by enoyl-CoA hydratase / 3-hydroxyacyl-CoA dehydrogenase: HALDL1_10120, HALDL1_10360.
* Acetoacetyl-CoA => Acetyl-CoA. 2 Acetyl-CoA <=> CoA + Acetoacetyl-CoA (R00238, EC 2.3.1.9). Catalysed by acetyl-CoA C-acetyltransferase: HALDL1_07555, HALDL1_07815, HALDL1_08995, HALDL1_10365, HALDL1_11435.
* 10-Formyltetrahydrofolate => 5,10-Methenyltetrahydrofolate. 5,10-Methenyltetrahydrofolate + H2O <=> 10-Formyltetrahydrofolate + H+ (R01655, EC 3.5.4.9). Catalysed by methylenetetrahydrofolate dehydrogenase (NADP+) / methenyltetrahydrofolate cyclohydrolase: HALDL1_12255.
* 5,10-Methenyltetrahydrofolate => 5,10-Methylenetetrahydrofolate. 5,10-Methylenetetrahydrofolate + NADP+ <=> 5,10-Methenyltetrahydrofolate + NADPH (R01220, EC 1.5.1.5). Catalysed by methylenetetrahydrofolate dehydrogenase (NADP+) / methenyltetrahydrofolate cyclohydrolase: HALDL1_12255.
* Acetate => Acetyl-CoA. ATP + Acetate + CoA <=> AMP + Diphosphate + Acetyl-CoA (R00235, EC 6.2.1.1). Catalysed by acetyl-CoA synthetase: HALDL1_06555, HALDL1_07450.
